Organism: Arabis alpina
Source: PlantRegMap
Method: promoter motif matches that lie in conserved elements or pass the FunTFBS conservation filter

Targets with a functional binding site (FunTFBS) (33):
AALP_AA1G013500, AALP_AA1G203900, AALP_AA1G204000, AALP_AA1G281200, AALP_AA2G148500, AALP_AA2G153300, AALP_AA3G074000, AALP_AA3G074100, AALP_AA3G074900, AALP_AA5G026900, AALP_AA5G079900, AALP_AA5G118100, AALP_AA5G259800, AALP_AA6G068900, AALP_AA6G075600, AALP_AA6G106000, AALP_AA6G120800, AALP_AA7G009000, AALP_AA7G009100, AALP_AA7G141200, AALP_AA7G241700, AALP_AA8G004800, AALP_AA8G011900, AALP_AA8G130600, AALP_AA8G213800,
AALP_AA8G366500, AALP_AA8G408900, AALP_AA8G463800, AALP_AA8G471100, AALP_AA8G480000, AALP_AA8G499400, AALP_AAs59815U000100, AALP_AAs61625U000200

Targets with a motif in a conserved element (227):
AALP_AA5G293400, AALP_AA4G163500, AALP_AA8G078000, AALP_AA1G179500, AALP_AA8G504900, AALP_AA6G139000, AALP_AA1G064300, AALP_AA8G412300, PFK, AALP_AA5G293500, AALP_AA8G441400, AALP_AA1G332300, AALP_AA8G286300, AALP_AA8G097500, AALP_AA5G242400, AALP_AA3G119500, AALP_AA6G009500, AALP_AA7G065700, AALP_AA6G261100, AALP_AA3G031400, AALP_AA4G202200, AALP_AA4G163900, AALP_AA4G165000, AALP_AA6G159000, AALP_AA8G232900,
AALP_AA3G220800, AALP_AA6G056600, AALP_AA5G086600, AALP_AA3G125700, AALP_AA8G094200, AALP_AA6G005500, AALP_AA4G171400, AALP_AA7G275800, AALP_AA5G047400, AALP_AA1G289400, AALP_AA3G216400, AALP_AA1G141100, AALP_AA5G158500, AALP_AA7G143900, AALP_AA8G039900, AALP_AA6G197600, AALP_AA7G144000, AALP_AA5G291900, AALP_AA1G014700, AALP_AA6G050500, AALP_AA5G064600, AALP_AA6G355400, AALP_AA6G025300, AALP_AA4G188400, AALP_AA8G177100,
AALP_AA6G208700, AALP_AA4G253600, AALP_AA5G004100, AALP_AA3G336100, AALP_AA4G089600, AALP_AA8G061700, AALP_AA2G222200, AALP_AA8G305700, AALP_AA8G314800, AALP_AA7G014200, AALP_AA5G088900, AALP_AA1G064400, AALP_AA6G256700, AALP_AA3G203000, AALP_AA8G003100, AALP_AA8G437600, AALP_AA5G264900, AALP_AA5G033800, AALP_AA3G375000, AALP_AA8G369600, AALP_AA8G515400, AALP_AA3G003700, AALP_AA1G077900, AALP_AA8G028900, AALP_AA4G001100,
AALP_AA7G266400, AALP_AA7G260600, AALP_AA8G097300, AALP_AA7G000300, AALP_AA7G029200, AALP_AA8G276900, AALP_AA4G081200, AALP_AA8G042900, AALP_AA2G235600, AALP_AA6G006400, AALP_AA2G217400, AALP_AA8G461700, AALP_AA7G126800, AALP_AAs62140U000300, AALP_AA6G324400, AALP_AA3G334900, AALP_AAs45999U001300, AALP_AA3G002100, AALP_AA3G328300, AALP_AA4G120400, AALP_AA5G170300, AALP_AA8G135000, AALP_AA2G200100, AALP_AA7G043000, AALP_AA7G171400,
AALP_AA3G275700, AALP_AA3G122700, AALP_AA8G089100, AALP_AA4G120500, AALP_AA5G276200, AALP_AAs45999U001000, AALP_AA7G144800, AALP_AA6G022200, AALP_AA8G486000, AALP_AA5G265500, AALP_AA6G060800, AALP_AA8G404500, AALP_AA6G269400, AALP_AA8G489400, AALP_AA7G008600, AALP_AA5G166500, AALP_AA5G195200, AALP_AA4G214800, AALP_AA7G046400, AALP_AA5G278300, AALP_AA8G059400, AALP_AA8G457600, AALP_AA7G186900, AALP_AA8G025900, AALP_AA6G307300,
AALP_AA1G256500, AALP_AA8G126200, AALP_AAs42697U000600, AALP_AA3G022800, AALP_AAs49591U000400, AALP_AA8G460100, AALP_AAs68745U000500, AALP_AA8G422500, AALP_AA1G291200, AALP_AA8G077900, AALP_AA8G437300, AALP_AA6G217600, AALP_AA6G011300, AALP_AA1G160300, AALP_AA6G285300, AALP_AA2G249100, AALP_AA6G284600, AALP_AA4G152300, AALP_AA3G252200, AALP_AA4G030700, AALP_AA8G383800, AALP_AA8G283300, AALP_AA8G370800, AALP_AA2G014800, AALP_AA6G192700,
AALP_AAs50448U000100, AALP_AA3G132800, AALP_AA1G115700, AALP_AA5G159800, AALP_AA2G152000, AALP_AA1G038500, AALP_AA8G104600, AALP_AA4G240900, AALP_AA4G270500, AALP_AA6G210000, AALP_AA8G174400, AALP_AA7G265900, AALP_AA8G411300, AALP_AA1G304400, AALP_AA1G117300, AALP_AA1G099400, AALP_AA6G299700, AALP_AA1G073000, AALP_AA4G077700, AALP_AA1G252400, AALP_AA8G012600, AALP_AA1G250000, AALP_AA2G075400, AALP_AA8G095400, AALP_AA6G202500,
AALP_AA8G037400, AALP_AA5G276100, AALP_AA3G309100, AALP_AA8G102000, AALP_AA1G320200, AALP_AA6G208400, AALP_AAs58574U000600, AALP_AA8G179700, AALP_AA8G412500, AALP_AA8G425000, AALP_AA5G259500, AALP_AA6G208600, AALP_AA6G061000, AALP_AA5G018400, AALP_AA6G204200, AALP_AA2G081300, AALP_AA3G373200, AALP_AA1G038400, AALP_AA5G065700, AALP_AA8G038100, AALP_AA4G037600, AALP_AA4G211800, AALP_AA4G218300, AALP_AA4G159200, AALP_AA1G187500,
AALP_AA7G234100, AALP_AA7G187000, AALP_AA6G116200, AALP_AA1G132900, AALP_AA3G043300, AALP_AA3G184600, AALP_AA3G349000, AALP_AA3G009200, AALP_AA1G267300, AALP_AA1G154100, AALP_AA3G129200, AALP_AA3G257100, AALP_AA8G088200, AALP_AA1G332200, AALP_AA8G104700, AALP_AA4G261400, AALP_AA8G170600, AALP_AA6G185800, AALP_AA5G170200, AALP_AA8G340900, AALP_AA6G083800, AALP_AA1G270800, AALP_AA8G043500, AALP_AA8G503500, AALP_AA3G089600,
AALP_AA4G128000, AALP_AA6G004400

Regulon: AALP_AA4G212100 targets
